Organism: Polytolypa hystricis UAMH7299. Proteins placed by automatic annotation (unreviewed entries).

Sub-pathway: D-glyceraldehyde 3-phosphate and acetaldehyde from 2-deoxy-alpha-D-ribose 1-phosphate
Step 2 of 2: deoxyribose-phosphate aldolase (EC 4.1.2.4). Genes: AJ80_05612 (A0A2B7Y299)
  2-deoxy-D-ribose 5-phosphate = D-glyceraldehyde 3-phosphate + acetaldehyde [RHEA:12821]

Pathway: 2-deoxy-D-ribose 1-phosphate degradation (carbohydrate degradation) in Polytolypa hystricis UAMH7299.
